Glutamate metabolism in Dysgonomonas gadei ATCC BAA 286
Subsystem of EMBL GEMs Dysgonomonas gadei ATCC BAA 286, a genome-scale metabolic model of Dysgonomonas gadei ATCC BAA 286. It holds 6 reactions and 7 genes.
The model file names no subsystems; reactions are grouped by the subsystem or pathway that their identifiers have in BiGG, VMH, KEGG or MetaCyc, so a group may be only a fragment of its pathway.

- L-Glutamine + H2O → L-Glutamate + Ammonium in the periplasm. Glutaminase (EC 6.3.5.5), encoded by WP_006801630.1.
- ATP + L-Glutamate + Ammonium → ADP + L-Glutamine + H+ + Phosphate in the cytosol. Glutamine synthetase (EC 6.3.1.2), encoded by WP_006798508.1.
- L-Glutamine + H2O → L-Glutamate + Ammonium in the cytosol. Glutaminase (EC 6.3.5.5), encoded by WP_044215998.1.
- L-Glutamate + H2O + Nicotinamide adenine dinucleotide → 2-Oxoglutarate + H+ + Nicotinamide adenine dinucleotide - reduced + Ammonium in the cytosol. Glutamate dehydrogenase  NAD (EC 1.4.1.4), encoded by WP_006798482.1.
- L-Glutamate + H2O + Nicotinamide adenine dinucleotide phosphate ⇌ 2-Oxoglutarate + H+ + Nicotinamide adenine dinucleotide phosphate - reduced + Ammonium in the cytosol. Glutamate dehydrogenase (NADP) (EC 1.4.1.4), encoded by WP_006798397.1 or WP_006798482.1.
- 2-Oxoglutarate + L-Glutamine + H+ + Nicotinamide adenine dinucleotide phosphate - reduced → 2 L-Glutamate + Nicotinamide adenine dinucleotide phosphate in the cytosol. Glutamate synthase (NADPH) (EC 1.4.1.13), encoded by WP_006798505.1 and WP_006798506.1.

Genes: WP_006798508.1, WP_006798482.1, WP_006798397.1, WP_044215998.1, WP_006801630.1, WP_006798505.1, WP_006798506.1